# Lactococcus lactis subsp. lactis CV56

Carbohydrate-active enzymes of this genome, by CAZy family (locus or protein name [GenBank protein]).
Taxonomy ID: 929102
Lineage: cellular organisms; Bacteria; Bacillati; Bacillota; Bacilli; Lactobacillales; Streptococcaceae; Lactococcus; Lactococcus lactis; Lactococcus lactis subsp. lactis
Glycoside Hydrolases (GH) in 38 proteins; GlycosylTransferases (GT) in 29 proteins; Polysaccharide Lyases (PL) in 1 proteins; Carbohydrate Esterases (CE) in 3 proteins; Auxiliary Activitys (AA) in 1 proteins; Carbohydrate-Binding Modules (CBM) in 8 proteins

GH1
  CVCAS_1395 (YpcA) [ADZ64030.1]
  CVCAS_1580 (ArB) [ADZ64208.1]
  CVCAS_0155 (BglS) [ADZ62823.1]
  CVCAS_1366 (BglH) [ADZ64003.1]
  CVCAS_0783 (PbG) [ADZ63441.1]
  CVCAS_0401 (BglA) [ADZ63065.1]
GH2
  CVCAS_1966 (LacZ) [ADZ64588.1]
GH3
  CVCAS_0436 (YejJ) [ADZ63099.1]
GH13
  CVCAS_1590 (DexA) [ADZ64217.1]
  CVCAS_1587 (AgL) [ADZ64214.1]
  CVCAS_1588 (AmyY) [ADZ64215.1]
  CVCAS_1217 (AmyL) [ADZ63860.1]
  CVCAS_1398 (DexB) [ADZ64033.1]
GH18+CBM5
  CVCAS_1933 (ChiA) [ADZ64556.1]
GH20
  CVCAS_1399 [ADZ64034.1]
GH23
  CVCAS_0512 (YfjB) [ADZ63174.1]
GH25
  CVCAS_0201 (YccB) [ADZ62869.1]
  CVCAS_1111 (YlfD) [ADZ63757.1]
GH32
  CVCAS_0601 (ScrB) [ADZ63263.1]
GH38
  CVCAS_1403 (YpdB) [ADZ64038.1]
GH43+CBM91
  CVCAS_1410 (XynB) [ADZ64045.1]
GH65
  CVCAS_1586 (MapA) [ADZ64213.1]
  CVCAS_0413 (YeeA) [ADZ63077.1]
GH73
  CVCAS_1328 (AcmC) [ADZ63967.1]
  CVCAS_1907 (AcmB) [ADZ64532.1]
GH73+CBM50+CBM50+CBM50
  CVCAS_0450 (AcmD) [ADZ63113.1]
  CVCAS_0254 (AcmA) [ADZ62919.1]
GH77
  CVCAS_0650 (YgjD) [ADZ63311.1]
GH85+CBM32
  CVCAS_1397 (YpccD) [ADZ64032.1]
GH92
  CVCAS_1406 (YpdD) [ADZ64041.1]
GH125
  CVCAS_1404 (YpdC) [ADZ64039.1]
GH170
  CVCAS_1101 (YleB) [ADZ63749.1]
  CVCAS_0151 (YbhE) [ADZ62819.1]
GHnc
  CVCAS_pA0033 [ADZ65001.1]
  CVCAS_pC0012 [ADZ65048.1]
GT2
  CVCAS_1232 (YmjE) [ADZ63875.1]
  CVCAS_0881 (TagZ) [ADZ63534.1]
  CVCAS_0836 (YijG) [ADZ63492.1]
  CVCAS_0967 (YkcG) [ADZ63616.1]
  CVCAS_0093 (YbaI) [ADZ62761.1]
  CVCAS_0183 (RgpB) [ADZ62851.1]
  CVCAS_0192 (YcbB) [ADZ62860.1]
  CVCAS_0194 (Cpsiaj1) [ADZ62862.1]
  CVCAS_0195 (Cpsiaj2) [ADZ62863.1]
  CVCAS_0577 (IcaA) [ADZ63239.1]
  CVCAS_0196 (Cpsiaj3) (fragment) [ADZ62864.1]
GT2+GT4
  CVCAS_0187 (RgpF) (fragment) [ADZ62855.1]
GT4
  CVCAS_0181 (RgpA) [ADZ62849.1]
  CVCAS_2171 (YwaF) [ADZ64790.1]
  CVCAS_2172 (YwaG) [ADZ64791.1]
  CVCAS_0189 [ADZ62857.1]
  CVCAS_1364 (YohH) (fragment) [ADZ64001.1]
GT5
  CVCAS_0653 (GlgA) [ADZ63314.1]
GT28
  CVCAS_1496 (MurG) [ADZ64125.1]
GT35
  CVCAS_0654 (GlgP) [ADZ63315.1]
GT51
  CVCAS_2092 (Pbp2A) [ADZ64712.1]
  CVCAS_0452 (PonA) [ADZ63115.1]
  CVCAS_0369 (Pbp1B) [ADZ63033.1]
GT119
  CVCAS_0565 (Ftsw1) [ADZ63227.1]
  CVCAS_0847 (FtsW) [ADZ63503.1]
  CVCAS_0857 (RodA) [ADZ63512.1]
GTnc
  CVCAS_0190 [ADZ62858.1]
  CVCAS_0191 (fragment) [ADZ62859.1]
PL9
  CVCAS_pC0021 (fragment) [ADZ65055.1]
CE4
  CVCAS_0266 (XynD) [ADZ62931.1]
  CVCAS_0578 (IcaB) [ADZ63240.1]
CE9
  CVCAS_1302 (NagA) [ADZ63942.1]
AA10
  CVCAS_1934 (YucG) [ADZ64557.1]
CBM34+GH13
  CVCAS_1592 (DexC) [ADZ64219.1]
  CVCAS_0655 (ApU) [ADZ63316.1]
CBM48+GH13
  CVCAS_0127 (GlgB) [ADZ62795.1]